MapMan bin: Protein homeostasis > ubiquitin-proteasome system > membrane-associated protein degradation > ER-associated protein degradation (ERAD) > delivery to proteasome > ubiquitin shuttling factor (DSK2)
Species: Malus domestica
Database: MapMan bin assignment (PLAZA 5.0)
Identifier: 19.2.4.2.4.3
Parent bin: Protein homeostasis > ubiquitin-proteasome system > membrane-associated protein degradation > ER-associated protein degradation (ERAD) > delivery to proteasome

Genes assigned to this bin (4):
MD02G1118900, MD15G1232900, MD05G1134300, MD10G1139400
